One subsystem of AGORA2 Blautia wexlerae ERR1022425, a genome-scale metabolic model of Blautia wexlerae ERR1022425, version 2.01: 10 reactions and 12 genes.

- 5-amino-1-(5-phospho-D-ribosyl)imidazole-4-carboxylate + H+ => 5-amino-1-(5-phospho-D-ribosyl)imidazole + CO2 in the cytosol. 5aizc decarboxylase (EC 4.1.1.21), encoded by (unknown gene and ERR1022425.contigs.RAST.CDS.2051) or ERR1022425.contigs.RAST.CDS.2051.
- H2O + IMP => Inosine + phosphate in the cytosol. 5-Nucleotidase (IMP) (EC 3.1.3.5, 3.1.3.99), encoded by ERR1022425.contigs.RAST.CDS.4400.
- Inosine + phosphate <=> Hypoxanthine + alpha-D-Ribose 1-phosphate in the cytosol. Purine-Nucleoside Phosphorylase (Inosine) (EC 2.4.2.1, 2.4.2.15), encoded by ERR1022425.contigs.RAST.CDS.1598.
- Deoxyinosine + phosphate <=> 2-Deoxy-D-ribose 1-phosphate + Hypoxanthine in the cytosol. Purine-Nucleoside Phosphorylase (Deoxyinosine) (EC 2.4.2.1, 2.4.2.4), encoded by ERR1022425.contigs.RAST.CDS.1598.
- 2-deoxyadenosine + phosphate <=> 2-Deoxy-D-ribose 1-phosphate + Adenine in the cytosol. Purine-Nucleoside Phosphorylase (Deoxyadenosine) (EC 2.4.2.1), encoded by ERR1022425.contigs.RAST.CDS.1598.
- Deoxyguanosine + phosphate <=> 2-Deoxy-D-ribose 1-phosphate + Guanine in the cytosol. Purine-Nucleoside Phosphorylase (Deoxyguanosine) (EC 2.4.2.1, 2.4.2.4), encoded by ERR1022425.contigs.RAST.CDS.1598.
- Guanine + H2O + H+ => Ammonium + Xanthine in the cytosol. Guanine Deaminase (EC 3.5.4.3), encoded by ERR1022425.contigs.RAST.CDS.2265.
- 5-Phospho-alpha-D-ribose 1-diphosphate + Xanthine => Diphosphate + Xanthosine 5-phosphate in the cytosol. xanthine phosphoribosyltransferase (EC 2.4.2.22, 2.4.2.8), encoded by ERR1022425.contigs.RAST.CDS.3819 or ERR1022425.contigs.RAST.CDS.1986.
- H2O + NAD+ + Xanthine => H+ + NADH + Urate in the cytosol. Xanthine:NAD+ Oxidoreductase (EC 1.17.1.4), encoded by ERR1022425.contigs.RAST.CDS.490 and (ERR1022425.contigs.RAST.CDS.486 or ERR1022425.contigs.RAST.CDS.2899 or ERR1022425.contigs.RAST.CDS.488) and (ERR1022425.contigs.RAST.CDS.4469 or ERR1022425.contigs.RAST.CDS.489).
- Guanosine + phosphate <=> Guanine + alpha-D-Ribose 1-phosphate in the cytosol. Purine-Nucleoside Phosphorylase (Guanosine) (EC 2.4.2.1, 2.4.2.15), encoded by ERR1022425.contigs.RAST.CDS.1598.

Genes: ERR1022425.contigs.RAST.CDS.2051, ERR1022425.contigs.RAST.CDS.2265, ERR1022425.contigs.RAST.CDS.4400, ERR1022425.contigs.RAST.CDS.1598, ERR1022425.contigs.RAST.CDS.3819, ERR1022425.contigs.RAST.CDS.1986, ERR1022425.contigs.RAST.CDS.490, ERR1022425.contigs.RAST.CDS.486, ERR1022425.contigs.RAST.CDS.2899, ERR1022425.contigs.RAST.CDS.488, ERR1022425.contigs.RAST.CDS.4469, ERR1022425.contigs.RAST.CDS.489

Subsystem: Purine catabolism